# Fructose and mannose metabolism - Vigna unguiculata (cowpea)
KEGG pathway vun00051
Organism: Vigna unguiculata (cowpea) (Eukaryotes > Plants > Eudicots > Pea family)
Projected from a reference pathway through KEGG orthologs, so not all of it need apply to this organism.
Class: Metabolism > Carbohydrate metabolism

## GDP-Man biosynthesis, Man => GDP-Man (module M01015, complete in this genome)
1. D-Mannose => D-Mannose 6-phosphate. ATP + D-Mannose <=> ADP + D-Mannose 6-phosphate (R01326, EC 2.7.1.1). Catalysed by hexokinase: 114165663, 114169887, 114174675, HXK1 (114178033), HKL3 (114179210), 114182319, HXK3 (114193286).
2. D-Mannose 6-phosphate <=> D-Mannose 1-phosphate (R01818, EC 5.4.2.8). Catalysed by phosphomannomutase: PMM (114183632).
3. D-Mannose 1-phosphate => GDP-mannose. GTP + D-Mannose 1-phosphate <=> Diphosphate + GDP-mannose (R00885, EC 2.7.7.13). Catalysed by mannose-1-phosphate guanylyltransferase: 114162225, 114180377, 114191767, 114194557.

## GDP-L-Fuc biosynthesis, GDP-Man => GDP-L-Fuc (module M01016, complete in this genome)
1. GDP-mannose => GDP-4-dehydro-6-deoxy-D-mannose. GDP-mannose <=> GDP-4-dehydro-6-deoxy-D-mannose + H2O (R00888, EC 4.2.1.47). Catalysed by GDPmannose 4,6-dehydratase: 114174149.
2. GDP-4-dehydro-6-deoxy-D-mannose => GDP-L-fucose. GDP-L-fucose + NADP+ <=> GDP-4-dehydro-6-deoxy-D-mannose + NADPH + H+ (R05692, EC 1.1.1.271). Catalysed by GDP-L-fucose synthase: 114185806.

## Further reactions
- D-Fructose 6-phosphate <=> D-Mannose 6-phosphate. D-Mannose 6-phosphate <=> D-Fructose 6-phosphate (R00772, EC 5.3.1.8). Catalysed by mannose-6-phosphate isomerase: 114185027.
- D-Fructose => D-Fructose 6-phosphate. ATP + D-Fructose <=> ADP + D-Fructose 6-phosphate (R00760, EC 2.7.1.1, 2.7.1.4). Catalysed by hexokinase: 114165663, 114169887, 114174675, HXK1, HKL3, 114182319, HXK3; fructokinase: 114170440, 114181412, 114183862, 114186258, 114190668, 114191908, 114193444.
- D-Fructose 6-phosphate => D-Fructose 1,6-bisphosphate. ATP + D-Fructose 6-phosphate <=> ADP + D-Fructose 1,6-bisphosphate (R00756, EC 2.7.1.11). Catalysed by 6-phosphofructokinase 1: 114163808, 114174179, PFK2 (114176374), 114177095, 114179371, PFK1 (114182031), 114184246, 114191051.
- D-Fructose 1,6-bisphosphate => D-Fructose 6-phosphate. D-Fructose 1,6-bisphosphate + H2O <=> D-Fructose 6-phosphate + Orthophosphate (R00762, EC 3.1.3.11). Catalysed by fructose-1,6-bisphosphatase I: 114175807, 114181804, HCEF1 (114183425), 114190652.
- D-Fructose 6-phosphate <=> D-Fructose 1,6-bisphosphate. Diphosphate + D-Fructose 6-phosphate <=> Orthophosphate + D-Fructose 1,6-bisphosphate (R00764, EC 2.7.1.90). Catalysed by diphosphate-dependent phosphofructokinase: 114173884, 114178219, 114186927.
- D-Fructose 1,6-bisphosphate <=> D-Glyceraldehyde 3-phosphate. D-Fructose 1,6-bisphosphate <=> Glycerone phosphate + D-Glyceraldehyde 3-phosphate (R01068, EC 4.1.2.13). Catalysed by fructose-bisphosphate aldolase, class I: 114162136, 114169948, 114190391, 114192045, PDE345 (114192080), 114193013, 114193306, 114195199.
- D-Glyceraldehyde 3-phosphate <=> Glycerone phosphate (R01015, EC 5.3.1.1). Catalysed by triosephosphate isomerase (TIM): TIM (114176414), TPI (114184200).
- beta-D-Fructose 2,6-bisphosphate => D-Fructose 6-phosphate. beta-D-Fructose 2,6-bisphosphate + H2O <=> D-Fructose 6-phosphate + Orthophosphate (R00763, EC 3.1.3.46). Catalysed by 6-phosphofructo-2-kinase / fructose-2,6-biphosphatase 3: 114188864, 114195280.
- D-Fructose 1-phosphate <=> Glycerone phosphate + D-Glyceraldehyde (R02568, EC 4.1.2.13). Catalysed by fructose-bisphosphate aldolase, class I: 114162136, 114169948, 114190391, 114192045, PDE345, 114193013, 114193306, 114195199.
- beta-D-Fructose 2,6-bisphosphate => beta-D-Fructose 6-phosphate. beta-D-Fructose 2,6-bisphosphate + H2O <=> beta-D-Fructose 6-phosphate + Orthophosphate (R02731, EC 3.1.3.46). Catalysed by 6-phosphofructo-2-kinase / fructose-2,6-biphosphatase 3: 114188864, 114195280.
- 1,4-beta-D-Mannan => D-Mannose. 1,4-beta-D-Mannan + (n-1) H2O <=> n D-Mannose (R01332, EC 3.2.1.78). Catalysed by mannan endo-1,4-beta-mannosidase: 114163014, 114167124, 114169737, MAN7 (114173471), 114173696, 114182095, 114186317, 114191093, 114193912.
- ADP-mannose => D-Mannose 1-phosphate. ADP-mannose + H2O <=> AMP + D-Mannose 1-phosphate (R02677, EC 3.6.1.21). Catalysed by ADP-sugar diphosphatase: NUDX14 (114176972).
- D-Sorbitol <=> D-Fructose. D-Sorbitol + NAD+ <=> D-Fructose + NADH + H+ (R00875, EC 1.1.1.14). Catalysed by L-iditol 2-dehydrogenase: 114182450.
- alpha-D-Glucose <=> D-Fructose (R00878, EC 5.3.1.5). Catalysed by xylose isomerase: 114175323.

## Modules complete in this genome
- Ascorbate biosynthesis, plants, fructose-6P => ascorbate (M00114)
- GDP-L-Fuc biosynthesis, GDP-Man => GDP-L-Fuc (M01016)
- GDP-Man biosynthesis, Man => GDP-Man (M01015)
- GDP-Man biosynthesis, Fru-6P => GDP-Man (M01000)
